N-acetylneuraminate degradation in Pontiella sulfatireligans

Class: Amino-sugar metabolism. Proteins placed by automatic annotation (unreviewed entries).

Sub-pathway: D-fructose 6-phosphate from N-acetylneuraminate
Step 5 of 5: glucosamine-6-phosphate deaminase (EC 3.5.99.6). Genes: nagB_1 (SCARR_03991, A0A6C2URN7)
  alpha-D-glucosamine 6-phosphate + H2O = beta-D-fructose 6-phosphate + NH4(+) [RHEA:12172]
